16S rRNA modification in Thermosulfidibacter takaii ABI70S6

Genome GCF_001547735.1 (Aquificota); 10 of 16 orthologous groups present.

- RsmA, 16S rRNA A1518 and A1519 N6-dimethyltransferase RsmA/KsgA/DIM1 (COG0030; EC 2.1.1.182): AXH83_RS07155 (WP_068550141.1, 284 aa)
  adenosine(1518)/adenosine(1519) in 16S rRNA + 4 S-adenosyl-L-methionine = N(6)-dimethyladenosine(1518)/N(6)-dimethyladenosine(1519) in 16S rRNA + 4 S-adenosyl-L-homocysteine + 4 H(+)
- RsmB, 16S rRNA C967 or C1407 C5-methylase, RsmB/RsmF family (COG0144; EC 2.1.1.176): AXH83_RS06090 (WP_068549952.1, 313 aa), AXH83_RS07660 (WP_068550244.1, 430 aa), AXH83_RS09330 (WP_068550717.1, 446 aa)
  cytidine(967) in 16S rRNA + S-adenosyl-L-methionine = 5-methylcytidine(967) in 16S rRNA + S-adenosyl-L-homocysteine + H(+)
- RsmD, 16S rRNA G966 N2-methylase RsmD (COG0742; EC 2.1.1.171): AXH83_RS01685 (WP_068549060.1, 181 aa)
  guanosine(966) in 16S rRNA + S-adenosyl-L-methionine = N(2)-methylguanosine(966) in 16S rRNA + S-adenosyl-L-homocysteine + H(+)
- RsmE, 16S rRNA U1498 N3-methylase RsmE (COG1385; EC 2.1.1.193): AXH83_RS05725 (WP_068549888.1, 236 aa)
  uridine(1498) in 16S rRNA + S-adenosyl-L-methionine = N(3)-methyluridine(1498) in 16S rRNA + S-adenosyl-L-homocysteine + H(+)
- RsmG, 16S rRNA G527 N7-methylase RsmG (COG0357; EC 2.1.1.170): AXH83_RS00620 (WP_068548685.1, 187 aa)
  guanosine(527) in 16S rRNA + S-adenosyl-L-methionine = N(7)-methylguanosine(527) in 16S rRNA + S-adenosyl-L-homocysteine
- RmsH, 16S rRNA C1402 N4-methylase RsmH (COG0275; EC 2.1.1.199): AXH83_RS05485 (WP_068550779.1, 296 aa)
  cytidine(1402) in 16S rRNA + S-adenosyl-L-methionine = N(4)-methylcytidine(1402) in 16S rRNA + S-adenosyl-L-homocysteine + H(+)
- RsmI, 16S rRNA C1402 (ribose-2'-O) methylase RsmI (COG0313; EC 2.1.1.198): AXH83_RS07005 (WP_068550796.1, 267 aa)
  cytidine(1402) in 16S rRNA + S-adenosyl-L-methionine = 2'-O-methylcytidine(1402) in 16S rRNA + S-adenosyl-L-homocysteine + H(+)
- RimM, 16S rRNA maturation factor RimM (COG0806): AXH83_RS02005 (WP_068549121.1, 167 aa)
- RsuA, 16S rRNA U516 or 23S rRNA U2605 pseudouridylate synthase RsuA (COG1187; EC 5.4.99.19): AXH83_RS08830 (WP_068550629.1, 247 aa)
  uridine(516) in 16S rRNA = pseudouridine(516) in 16S rRNA
- YbeY, 16S rRNA maturation RNase YbeY (COG0319): AXH83_RS07355 (WP_068550173.1, 142 aa)
Not found in this genome: RsmC (COG2813), IMP4 (COG2136), Nop10 (COG2260), Tsr3 (COG2042), GAR1 (COG3277), RlmE (COG0293)
